A KEGG organism pathway
Organism: Streptomyces tirandamycinicus (Prokaryotes > Bacteria > Actinomycetota > Streptomyces)
The steps and any description are KEGG's general ones. This genome's genes are matched to them by orthology.

Genes:
- DDW44_20830: Ku protein [K10979]
- DDW44_30955: Ku protein [K10979]
- DDW44_20825: ATP-dependent DNA ligase [K01971; EC 6.5.1.1]
- DDW44_29360: ATP-dependent DNA ligase [K01971; EC 6.5.1.1]

The pathway described above: Non-homologous end-joining - Streptomyces tirandamycinicus
KEGG pathway stir03450
Class: Genetic Information Processing > Replication and repair
